EMBL GEMs Cellulomonas carbonis T26: TCA cycle
Organism: Cellulomonas carbonis T26
3 reactions and 5 genes.
The model file names no subsystems; reactions are grouped by the subsystem or pathway that their identifiers have in BiGG, VMH, KEGG or MetaCyc, so a group may be only a fragment of its pathway.

1. Pyruvate carboxylase (PC), EC 6.4.1.1
   ATP + Bicarbonate + Pyruvate → ADP + H+ + Oxaloacetate + Phosphate  (cytosol)
   Genes: WP_043604063.1 or WP_052425808.1

2. Pyruvate dehydrogenase (dihydrolipoamide dehydrogenase) reversible (PDHcr), EC 1.8.1.4
   NAD+ + Dihydrolipoamide → H+ + NADH + Lipoamide  (cytosol)
   Genes: WP_043603226.1 or (WP_081978584.1 and WP_081978837.1)

3. Oxoglutarate dehydrogenase (lipoamide) (AKGDa), EC 1.2.4.2
   2-Oxoglutarate + H+ + Lipoamide ⇌ CO2 + S Succinyldihydrolipoamide  (cytosol)

Genes: WP_043604063.1, WP_052425808.1, WP_043603226.1, WP_081978584.1, WP_081978837.1